Organism: Marinomonas piezotolerans. Proteins placed by automatic annotation (unreviewed entries).

Sub-pathway: glutaryl-CoA from L-lysine
Step 6 of 6: dihydrolipoyllysine-residue succinyltransferase (EC 2.3.1.61). Genes: DN730_11615 (A0A370U7U3)
  N(6)-[(R)-dihydrolipoyl]-L-lysyl-[protein] + succinyl-CoA = N(6)-[(R)-S(8)-succinyldihydrolipoyl]-L-lysyl-[protein] + CoA [RHEA:15213]

Pathway: L-lysine degradation via saccharopine pathway (amino-acid degradation) in Marinomonas piezotolerans.
